# Aminobenzoate degradation - Sphingomonas panacisoli
KEGG pathway spai00627
Organism: Sphingomonas panacisoli (Prokaryotes > Bacteria > Alphaproteobacteria > Sphingomonas)
Derived from the reference map by orthology, which does not show that the pathway is active here.
Only part of this genome's gene assignments is listed here.
Class: Metabolism > Xenobiotics biodegradation and metabolism

[Reactions]
* Anthranilate => Anthraniloyl-CoA. ATP + Anthranilate + CoA <=> AMP + Diphosphate + Anthraniloyl-CoA (R00982, EC 6.2.1.32). Catalysed by 2-aminobenzoate-CoA ligase: FPZ24_12950.
* Anthraniloyl-CoA => 2-Amino-5-oxocyclohex-1-enecarbonyl-CoA. Anthraniloyl-CoA + Oxygen + 2 NADH + 2 H+ <=> 2-Amino-5-oxocyclohex-1-enecarbonyl-CoA + H2O + 2 NAD+ (R03998, EC 1.14.13.40). Catalysed by anthraniloyl-CoA monooxygenase: FPZ24_12970.
* Anthraniloyl-CoA => 2-Amino-5-oxocyclohex-1-enecarbonyl-CoA. Anthraniloyl-CoA + Oxygen + 2 NADPH + 2 H+ <=> 2-Amino-5-oxocyclohex-1-enecarbonyl-CoA + H2O + 2 NADP+ (R03999, EC 1.14.13.40). Catalysed by anthraniloyl-CoA monooxygenase: FPZ24_12970.
* Benzoyl phosphate => Benzoate. Benzoyl phosphate + H2O <=> Benzoate + Orthophosphate (R01421, EC 3.6.1.7). Catalysed by acylphosphatase: FPZ24_08325.
* Crotonoyl-CoA => (S)-3-Hydroxybutanoyl-CoA. (S)-3-Hydroxybutanoyl-CoA <=> Crotonoyl-CoA + H2O (R03026, EC 4.2.1.17). Catalysed by enoyl-CoA hydratase: FPZ24_01765.
* Benzamide => Benzoate. Benzamide + H2O <=> Benzoate + Ammonia (R05590, EC 3.5.1.4). Catalysed by amidase: FPZ24_03920, FPZ24_06495.
